# Carbohydrate metabolism > plastidial glycolysis > glyceraldehyde 3-phosphate dehydrogenase

Organism: Capsicum annuum
Source: MapMan bin assignment (PLAZA 5.0)

Genes assigned to this bin (1):
- CAN.G492.79

Identifier: 3.12.4
Parent bin: Carbohydrate metabolism > plastidial glycolysis
